Photosynthesis > photophosphorylation > chlororespiration > NADH dehydrogenase-like (NDH) complex > subcomplex A > component NdhO
Zea mays, MapMan bin assignment (MapMan store resource 537)

Identifier: 1.1.8.1.2.8
Parent bin: Photosynthesis > photophosphorylation > chlororespiration > NADH dehydrogenase-like (NDH) complex > subcomplex A

Genes assigned to this bin (1):
- LOC103636267 (NAD(P)H-quinone oxidoreductase subunit O, chloroplastic)
